Pyrimidine metabolism in unclassified Lachnospiraceae (metagenomic species pangenome msp_0238)
Subsystem of Gut microbiome atlas model msp_0238, a genome-scale metabolic model of unclassified Lachnospiraceae (metagenomic species pangenome msp_0238). It holds 45 reactions.
The model file names no subsystems; reactions are grouped by the subsystem or pathway that their identifiers have in BiGG, VMH, KEGG or MetaCyc, so a group may be only a fragment of its pathway.

1. Cytidine-5'-monophosphate phosphoribo(deoxyribo)hydrolase, EC 3.2.2.10
   H2O + CMP ⇌ ribose-5-phosphate + Cytosine  (cytosol)

2. Cytidine:orthophosphate alpha-D-ribosyltransferase, EC 2.4.2.2
   Phosphate + H+ + Cytidine ⇌ Cytosine + Ribose 1-phosphate  (cytosol)

3. Uridine:orthophosphate ribosyltransferase, EC 2.4.2.2, 2.4.2.3
   Phosphate + H+ + Uridine ⇌ Uracil + Ribose 1-phosphate  (cytosol)

4. UMP:pyrophosphate phosphoribosyltransferase, EC 2.4.2.9
   Uracil + PRPP → PPi + UMP  (cytosol)

5. ATP:nucleoside-phosphate phosphotransferase, EC 2.7.4.4, 2.7.4.14, 2.7.4.22, 2.7.4.-
   ATP + UMP ⇌ ADP + UDP  (cytosol)

6. Uridine 5'-monophosphate phosphohydrolase, EC 3.1.3.5, 3.1.3.5
   H2O + UMP → Phosphate + H+ + Uridine  (cytosol)

7. ATP:uridine 5'-phosphotransferase, EC 2.7.1.48
   ATP + Uridine → ADP + UMP  (cytosol)

8. Orotidine-5'-phosphate carboxy-lyase, EC 4.1.1.23
   H+ + Orotidylic acid ⇌ CO2 + UMP  (cytosol)

9. UTP:uridine 5'-phosphotransferase, EC 2.7.1.48
   UTP + Uridine → UDP + UMP  (cytosol)

10. GTP:uridine 5'-phosphotransferase, EC 2.7.1.48
   GTP + Uridine → GDP + UMP  (cytosol)

11. ITP:uridine 5'-phosphotransferase, EC 2.7.1.48
   ITP + Uridine → IDP + UMP  (cytosol)

12. dGTP:uridine 5'-phosphotransferase, EC 2.7.1.48
   dGTP + Uridine → UMP + dGDP  (cytosol)

13. dUTP:uridine 5'-phosphotransferase, EC 2.7.1.48
   Uridine + dUTP → UMP + dUDP  (cytosol)

14. deoxyuridine:orthophosphate 2-deoxy-D-ribosyltransferase, EC 2.4.2.1, 2.4.2.4, 2.4.2.23, 2.4.2.2
   Phosphate + H+ + Deoxyuridine ⇌ Uracil + deoxyribose-1-phosphate  (cytosol)

15. Thymidine:orthophosphate deoxyribosyltransferase, EC 2.4.2.4
   Phosphate + H+ + Thymidine ⇌ Thymine + deoxyribose-1-phosphate  (cytosol)

16. Cytidine-5'-monophosphate phosphohydrolase, EC 3.1.3.5, 3.1.3.5
   H2O + CMP → Phosphate + H+ + Cytidine  (cytosol)

17. ATP:cytidine 5'-phosphotransferase, EC 2.7.1.48
   ATP + Cytidine → ADP + CMP  (cytosol)

18. UTP:cytidine 5'-phosphotransferase, EC 2.7.1.48
   UTP + Cytidine → UDP + CMP  (cytosol)

19. GTP:cytidine 5'-phosphotransferase, EC 2.7.1.48
   GTP + Cytidine → GDP + CMP  (cytosol)

20. ITP:cytidine 5'-phosphotransferase, EC 2.7.1.48
   ITP + Cytidine → CMP + IDP  (cytosol)

21. Cytidine aminohydrolase, EC 3.5.4.5
   H2O + H+ + Cytidine → NH3 + Uridine  (cytosol)

22. dGTP:cytidine 5'-phosphotransferase, EC 2.7.1.48
   dGTP + Cytidine → CMP + dGDP  (cytosol)

23. dUTP:cytidine 5'-phosphotransferase, EC 2.7.1.48
   dUTP + Cytidine → CMP + dUDP  (cytosol)

24. ATP:CMP phosphotransferase, EC 2.7.4.14
   ATP + CMP ⇌ ADP + CDP  (cytosol)

25. Carbon-dioxide:L-glutamine amido-ligase (ADP-forming,, EC 6.3.5.5
   H2O + 2 ATP + L-Glutamine + H2CO3 → 2 ADP + Phosphate + L-Glutamate + H+ + Carbamoylphosphate  (cytosol)

26. Carbamoyl-phosphate:L-aspartate carbamoyltransferase, EC 2.1.3.2
   L-Aspartate + Carbamoylphosphate → Phosphate + 2 H+ + N-Carbamoyl-L-aspartate  (cytosol)

27. (S)-Dihydroorotate amidohydrolase, EC 3.5.2.3
   H2O + S-Dihydroorotate ⇌ H+ + N-Carbamoyl-L-aspartate  (cytosol)

28. N-Carbamoyl-beta-alanine amidohydrolase, EC 3.5.1.6
   H2O + 2 H+ + 3-Ureidopropanoate → CO2 + NH3 + beta-Alanine  (cytosol)

29. (S)-Dihydroorotate:(acceptor) oxidoreductase, EC 1.3.1.14, 1.3.99.11, 1.3.3.2
   NADH + H+ + Orotate → NAD + S-Dihydroorotate  (cytosol)

30. Orotidine-5'-phosphate:pyrophosphate phosphoribosyltransferase, EC 2.4.2.10
   PRPP + Orotate → PPi + Orotidylic acid  (cytosol)

31. ATP:dTMP phosphotransferase, EC 2.7.4.12, 2.7.4.9
   ATP + dTMP ⇌ ADP + dTDP  (cytosol)

32. Deoxycytidine aminohydrolase, EC 3.5.4.14, 3.5.4.5
   H2O + H+ + Deoxycytidine → NH3 + Deoxyuridine  (cytosol)

33. ATP:deoxyuridine 5'-phosphotransferase, EC 2.7.1.21
   ATP + Deoxyuridine → ADP + dUMP  (cytosol)

34. 5'-nucleotidase (dUMP), EC 3.1.3.5, 3.1.3.5
   H2O + dUMP → Phosphate + H+ + Deoxyuridine  (cytosol)

35. 2',3'-Cyclic UMP 3'-nucleotidohydrolase, EC 3.1.4.16
   H2O + 2',3'-Cyclic UMP → 3'-UMP  (cytosol)

36. Uridine 3'-monophosphate phosphohydrolase, EC 3.1.3.6
   H2O + 3'-UMP → Phosphate + H+ + Uridine  (cytosol)

37. 2',3'-Cyclic CMP 3'-nucleotidohydrolase, EC 3.1.4.16
   H2O + 2',3'-Cyclic CMP → 3'-CMP  (cytosol)

38. Cytidine 3'-phosphate phosphohydrolase, EC 3.1.3.6
   H2O + 3'-CMP → Phosphate + H+ + Cytidine  (cytosol)

39. 3-Ureidoisobutyrate amidohydrolase, EC 3.5.1.6
   H2O + 2 H+ + 3-Ureidoisobutyrate → CO2 + NH3 + 3-Aminoisobutanoate  (cytosol)

40. TRDR, EC 1.6.4.5, 1.8.1.9
   NADP + trdrd → NADPH + H+ + trdox  (cytosol)

41. CTP aminohydrolase, EC 3.5.4.13
   H2O + CTP + H+ → NH3 + UTP  (cytosol)

42. UTP:ammonia ligase(ADP-forming), EC 6.3.4.2
   ATP + NH3 + UTP ⇌ ADP + Phosphate + CTP + 2 H+  (cytosol)

43. UTP:ammonia ligase(ADP-forming), EC 6.3.4.2
   H2O + ATP + L-Glutamine + UTP → ADP + Phosphate + L-Glutamate + CTP + 2 H+  (cytosol)

44. Ribonucleotide reductase: UTP, EC 1.17.4.2
   UTP + trdrd → H2O + dUTP + trdox  (cytosol)

45. dUTP nucleotidohydrolase, EC 3.6.1.19, 3.6.1.23
   H2O + dUTP → PPi + dUMP  (cytosol)